Protein modification > phosphorylation > protein aspartate phosphatase superfamily > FCP phosphatase families > subcluster H/CPL1-2 phosphatase
Durio zibethinus, MapMan bin assignment (PLAZA 5.0)

Identifier: 18.4.26.1.5
Parent bin: Protein modification > phosphorylation > protein aspartate phosphatase superfamily > FCP phosphatase families

Genes assigned to this bin (5):
- Duzib128G0431
- Duzib106G1266
- Duzib235G0094
- Duzib160G0447
- Duzib093G1506
